Alpha-ribazole biosynthesis in Methylotenera mobilis JLW8

Class: Nucleoside biosynthesis. Proteins placed by automatic annotation (unreviewed entries).

Sub-pathway: alpha-ribazole from 5,6-dimethylbenzimidazole
Step 1 of 2: nicotinate-nucleotide--dimethylbenzimidazole phosphoribosyltransferase (EC 2.4.2.21). Genes: cobT (Mmol_0264, C6WST2)
  5,6-dimethylbenzimidazole + nicotinate beta-D-ribonucleotide = alpha-ribazole 5'-phosphate + nicotinate + H(+) [RHEA:11196]
